Histidine metabolism in Roseomonas rosea DSM 14916
Subsystem of EMBL GEMs Roseomonas rosea DSM 14916, a genome-scale metabolic model of Roseomonas rosea DSM 14916. It holds 16 reactions and 17 genes.
The model file names no subsystems; reactions are grouped by the subsystem or pathway that their identifiers have in BiGG, VMH, KEGG or MetaCyc, so a group may be only a fragment of its pathway.

1. Allantoate amidinohydrolase  reversible, EC 3.5.3.4
   Allantoate + H2O <=> (-)-Ureidoglycolate + Urea  (cytosol)
   Genes: WP_073136511.1

2. Phosphoribosylpyrophosphate synthetase, EC 2.7.6.1
   ATP + Alpha-D-Ribose 5-phosphate <=> AMP + H+ + 5-Phospho-alpha-D-ribose 1-diphosphate  (cytosol)
   Genes: WP_073131516.1

3. ATP phosphoribosyltransferase, EC 2.4.2.17
   ATP + 5-Phospho-alpha-D-ribose 1-diphosphate => Diphosphate + 1-(5-Phosphoribosyl)-ATP  (cytosol)
   Genes: WP_073135919.1

4. Phosphoribosyl-ATP pyrophosphatase, EC 3.6.1.31
   H2O + 1-(5-Phosphoribosyl)-ATP => H+ + Diphosphate + 1-(5-Phosphoribosyl)-AMP  (cytosol)
   Genes: WP_086062517.1

5. Phosphoribosyl-AMP cyclohydrolase, EC 3.5.4.19
   H2O + 1-(5-Phosphoribosyl)-AMP => 1-(5-Phosphoribosyl)-5-[(5-phosphoribosylamino)methylideneamino]imidazole-4-carboxamide  (cytosol)
   Genes: WP_086061938.1

6. 1-(5-phosphoribosyl)-5-[(5-phosphoribosylamino)methylideneamino)imidazole-4-carboxamide isomerase, EC 5.3.1.16
   1-(5-Phosphoribosyl)-5-[(5-phosphoribosylamino)methylideneamino]imidazole-4-carboxamide <=> 5-[(5-phospho-1-deoxyribulos-1-ylamino)methylideneamino]-1-(5-phosphoribosyl)imidazole-4-carboxamide  (cytosol)
   Genes: WP_073137290.1

7. Imidazole-glycerol-3-phosphate synthase, EC 4.1.3.-
   L-Glutamine + 5-[(5-phospho-1-deoxyribulos-1-ylamino)methylideneamino]-1-(5-phosphoribosyl)imidazole-4-carboxamide => 5-Amino-1-(5-Phospho-D-ribosyl)imidazole-4-carboxamide + D-erythro-1-(Imidazol-4-yl)glycerol 3-phosphate + L-Glutamate + H+  (cytosol)
   Genes: WP_073139881.1 or (WP_073137294.1 and WP_073139881.1)

8. Imidazoleglycerol-phosphate dehydratase, EC 4.2.1.19
   D-erythro-1-(Imidazol-4-yl)glycerol 3-phosphate => H2O + 3-(Imidazol-4-yl)-2-oxopropyl phosphate  (cytosol)
   Genes: WP_073137297.1

9. Histidinol-phosphate transaminase, EC 2.6.1.9
   L-Glutamate + 3-(Imidazol-4-yl)-2-oxopropyl phosphate => 2-Oxoglutarate + L-Histidinol phosphate  (cytosol)
   Genes: WP_073132033.1

10. Histidinol-phosphatase, EC 3.1.3.15
   H2O + L-Histidinol phosphate => L-Histidinol + Phosphate  (cytosol)
   Genes: WP_073135752.1

11. Histidinol dehydrogenase, EC 1.1.1.23
   H2O + L-Histidinol + 2 NAD+ => 3 H+ + L-Histidine + 2 NADH  (cytosol)
   Genes: WP_073135921.1

12. Histidase r, EC 4.3.1.3
   L-Histidine => Ammonium + Urocanate  (cytosol)
   Genes: WP_073134002.1

13. Urocanase, EC 4.2.1.49
   H2O + Urocanate => 4-Imidazolone-5-propanoate  (cytosol)
   Genes: WP_073134000.1

14. Imidazolonepropionase, EC 3.5.2.7
   H2O + 4-Imidazolone-5-propanoate => H+ + N-Formimidoyl-L-glutamate  (cytosol)
   Genes: WP_073134004.1

15. FORGLUIH, EC 3.5.3.13
   2 H+ + H2O + N-Formimidoyl-L-glutamate => Ammonia + N-Formyl-L-glutamate  (cytosol)
   Genes: WP_073131814.1

16. N-Formyl-L-glutamate amidohydrolase, EC 3.5.1.68
   H2O + N-Formyl-L-glutamate => Formate + L-Glutamate + 2 H+  (cytosol)
   Genes: WP_073139584.1